Organism: Lolium perenne
Source: MapMan bin assignment (PLAZA 5.0)

Genes assigned to this bin (1):
- V3.Lp_chr3_0G7702

MapMan bin: Nucleotide metabolism > purines > catabolism > NSH1-NSH2 nucleoside hydrolase heterodimer > component NSH2
Identifier: 6.1.5.3.2
Parent bin: Nucleotide metabolism > purines > catabolism > NSH1-NSH2 nucleoside hydrolase heterodimer
